Organism: Maribacter stanieri. Proteins placed by automatic annotation (unreviewed entries).

Sub-pathway: (S)-malate from fumarate
Step 1 of 1: fumarate hydratase (EC 4.2.1.2). Genes: fumC (SAMN04488010_3013, A0A1I6JTH2)
  (S)-malate = fumarate + H2O [RHEA:12460]

Sub-pathway: oxaloacetate from (S)-malate (quinone route)
Step 1 of 1: malate dehydrogenase (quinone) (EC 1.1.5.4). Genes: mqo (SAMN04488010_2734, A0A1I6JGX6)
  (S)-malate + a quinone = a quinol + oxaloacetate [RHEA:46012]

Sub-pathway: isocitrate from oxaloacetate
Step 1 of 2: citrate synthase (unknown stereospecificity) (EC 2.3.3.16); citrate (Si)-synthase (EC 2.3.3.1). Genes: SAMN04488010_1511 (A0A1I6ID48)
  oxaloacetate + acetyl-CoA + H2O = citrate + CoA + H(+) [RHEA:16845]
Step 2 of 2: aconitate hydratase (EC 4.2.1.3). Genes: SAMN04488010_2027 (A0A1I6INX4)
  citrate = D-threo-isocitrate [RHEA:10336]

Sub-pathway: succinate from succinyl-CoA (ligase route)
Step 1 of 1: succinate--CoA ligase (ADP-forming) (EC 6.2.1.5); succinate--CoA ligase (GDP-forming) (EC 6.2.1.4). Genes: sucC (SAMN04488010_1923, A0A1I6ILS9), sucD (SAMN04488010_3345, A0A1I6K0T9)
  succinate + ATP + CoA = succinyl-CoA + ADP + phosphate [RHEA:17661]
  GTP + succinate + CoA = succinyl-CoA + GDP + phosphate [RHEA:22120]

Pathway: tricarboxylic acid cycle (carbohydrate metabolism) in Maribacter stanieri.
